# Pyruvate metabolism - Gaoshiqia hydrogeniformans
KEGG pathway ghy00620
Organism: Gaoshiqia hydrogeniformans (Prokaryotes > Bacteria > Bacteroidota > Gaoshiqia)
The steps and any description are KEGG's general ones. This genome's genes are matched to them by orthology.
Only part of this genome's gene assignments is listed here.
Class: Metabolism > Carbohydrate metabolism

Pyruvate oxidation, pyruvate => acetyl-CoA (module M00307, complete in this genome)
(1) Pyruvate + Thiamin diphosphate => 2-(alpha-Hydroxyethyl)thiamine diphosphate. Reaction R00014.
(2) 2-(alpha-Hydroxyethyl)thiamine diphosphate + Enzyme N6-(lipoyl)lysine => [Dihydrolipoyllysine-residue acetyltransferase] S-acetyldihydrolipoyllysine + Thiamin diphosphate. Reaction R03270.
(3) [Dihydrolipoyllysine-residue acetyltransferase] S-acetyldihydrolipoyllysine <=> Acetyl-CoA + Enzyme N6-(dihydrolipoyl)lysine. Reaction R02569.
Alternative to steps 1-3: Pyruvate => Acetyl-CoA. Pyruvate + CoA + NAD+ <=> Acetyl-CoA + CO2 + NADH + H+ (R00209, EC 1.2.1.104). Catalysed by dihydrolipoyl dehydrogenase: lpdA (ACOIT5_03945), lpdA (ACOIT5_11450). Alternatively: 2 Reduced ferredoxin + Acetyl-CoA + CO2 + 2 H+ <=> 2 Oxidized ferredoxin + Pyruvate + CoA (R01196, EC 1.2.7.1). Catalysed by pyruvate-ferredoxin/flavodoxin oxidoreductase: nifJ (ACOIT5_19295). Alternatively: Pyruvate + CoA + Oxidized flavodoxin <=> Acetyl-CoA + CO2 + Reduced flavodoxin (R10866, EC 1.2.8.1). Catalysed by pyruvate-ferredoxin/flavodoxin oxidoreductase: nifJ.
(4) Enzyme N6-(dihydrolipoyl)lysine <=> Enzyme N6-(lipoyl)lysine. Enzyme N6-(dihydrolipoyl)lysine + NAD+ <=> Enzyme N6-(lipoyl)lysine + NADH + H+ (R07618, EC 1.8.1.4). Catalysed by dihydrolipoyl dehydrogenase: lpdA.

Further reactions
Pyruvate <=> Phosphoenolpyruvate. ATP + Pyruvate + Orthophosphate <=> AMP + Phosphoenolpyruvate + Diphosphate (R00206, EC 2.7.9.1). Catalysed by pyruvate, orthophosphate dikinase: ppdK (ACOIT5_19225).
Acetyl-CoA <=> Acetyl phosphate. Acetyl-CoA + Orthophosphate <=> CoA + Acetyl phosphate (R00230, EC 2.3.1.8). Catalysed by phosphate acetyltransferase: pta (ACOIT5_14275).
Oxaloacetate <=> (S)-Malate. (S)-Malate + NAD+ <=> Oxaloacetate + NADH + H+ (R00342, EC 1.1.1.37). Catalysed by malate dehydrogenase: mdh (ACOIT5_10455).
Acetyl phosphate => Acetate. Acetyl phosphate + H2O <=> Acetate + Orthophosphate (R00317, EC 3.6.1.7). Catalysed by acylphosphatase: ACOIT5_02575.
Acetyl-CoA => (R)-2-Hydroxybutane-1,2,4-tricarboxylate. Acetyl-CoA + H2O + 2-Oxoglutarate <=> (R)-2-Hydroxybutane-1,2,4-tricarboxylate + CoA (R00271, EC 2.3.3.14). Catalysed by homocitrate synthase NifV: ACOIT5_20380.
Acetyl-CoA => Malonyl-CoA. ATP + Acetyl-CoA + HCO3- <=> ADP + Orthophosphate + Malonyl-CoA (R00742, EC 6.4.1.2). Catalysed by acetyl-CoA carboxylase, biotin carboxylase subunit: accC (ACOIT5_15760).
Oxaloacetate <=> Phosphoenolpyruvate. ATP + Oxaloacetate <=> ADP + Phosphoenolpyruvate + CO2 (R00341, EC 4.1.1.49). Catalysed by phosphoenolpyruvate carboxykinase (ATP): pckA (ACOIT5_15680).
(R)-S-Lactoylglutathione => (R)-Lactate. (R)-S-Lactoylglutathione + H2O <=> Glutathione + (R)-Lactate (R01736, EC 3.1.2.6). Catalysed by hydroxyacylglutathione hydrolase: ACOIT5_04555.

Modules complete in this genome
Phosphate acetyltransferase-acetate kinase pathway, acetyl-CoA => acetate (M00579)
Pyruvate oxidation, pyruvate => acetyl-CoA (M00307)
CAM (Crassulacean acid metabolism), light (M00169)
